Organism: Bradyrhizobium frederickii. Proteins placed by automatic annotation (unreviewed entries).

Sub-pathway: CoA from (R)-pantothenate
Step 1 of 5: pantothenate kinase (EC 2.7.1.33). Genes: coaA (E4K66_20955, A0A4Y9L3A3)
  (R)-pantothenate + ATP = (R)-4'-phosphopantothenate + ADP + H(+) [RHEA:16373]
Step 3 of 5: phosphopantothenoylcysteine decarboxylase (EC 4.1.1.36); phosphopantothenate--cysteine ligase (CTP) (EC 6.3.2.5). Genes: coaBC (E4K66_20300, A0A4Y9L2J5)
  N-[(R)-4-phosphopantothenoyl]-L-cysteine + H(+) = (R)-4'-phosphopantetheine + CO2 [RHEA:16793]
  (R)-4'-phosphopantothenate + L-cysteine + CTP = N-[(R)-4-phosphopantothenoyl]-L-cysteine + CMP + diphosphate + H(+) [RHEA:19397]
Step 4 of 5: pantetheine-phosphate adenylyltransferase (EC 2.7.7.3). Genes: coaD (E4K66_28755, A0A4Y9NW14)
  (R)-4'-phosphopantetheine + ATP + H(+) = 3'-dephospho-CoA + diphosphate [RHEA:19801]
Step 5 of 5: dephospho-CoA kinase (EC 2.7.1.24). Genes: coaE (E4K66_21040, A0A4Y9L5W9)
  3'-dephospho-CoA + ATP = ADP + CoA + H(+) [RHEA:18245]

Pathway: coenzyme A biosynthesis (cofactor biosynthesis) in Bradyrhizobium frederickii.
